A KEGG organism pathway
Organism: Shewanella maritima (Prokaryotes > Bacteria > other Gammaproteobacteria > Shewanella)
Derived from the reference map by orthology, which does not show that the pathway is active here.

[Reaction sequence 1]
1. GTP => 2,5-Diamino-6-(5-phospho-D-ribosylamino)pyrimidin-4(3H)-one. GTP + 4 H2O <=> Formate + 2,5-Diamino-6-(5-phospho-D-ribosylamino)pyrimidin-4(3H)-one + 2 Orthophosphate (R00425, EC 3.5.4.25). Catalysed by 3,4-dihydroxy 2-butanone 4-phosphate synthase / GTP cyclohydrolase II: ribB (EXU30_05250).
2. 2,5-Diamino-6-(5-phospho-D-ribosylamino)pyrimidin-4(3H)-one => 5-Amino-6-(5'-phosphoribosylamino)uracil. 2,5-Diamino-6-(5-phospho-D-ribosylamino)pyrimidin-4(3H)-one + H2O <=> 5-Amino-6-(5'-phosphoribosylamino)uracil + Ammonia (R03459, EC 3.5.4.26). Catalysed by diaminohydroxyphosphoribosylaminopyrimidine deaminase / 5-amino-6-(5-phosphoribosylamino)uracil reductase: ribD (EXU30_05260).
3. 5-Amino-6-(5'-phosphoribosylamino)uracil => 5-Amino-6-(5'-phospho-D-ribitylamino)uracil. 5-Amino-6-(5'-phospho-D-ribitylamino)uracil + NADP+ <=> 5-Amino-6-(5'-phosphoribosylamino)uracil + NADPH + H+ (R03458, EC 1.1.1.193). Catalysed by diaminohydroxyphosphoribosylaminopyrimidine deaminase / 5-amino-6-(5-phosphoribosylamino)uracil reductase: ribD.
4. 5-Amino-6-(5'-phospho-D-ribitylamino)uracil => 5-Amino-6-(1-D-ribitylamino)uracil. 5-Amino-6-(5'-phospho-D-ribitylamino)uracil + H2O <=> 5-Amino-6-(1-D-ribitylamino)uracil + Orthophosphate (R07280, EC 3.1.3.104). Catalysed by FMN hydrolase / 5-amino-6-(5-phospho-D-ribitylamino)uracil phosphatase: EXU30_13010.
5. New starting compound: D-Ribulose 5-phosphate => L-3,4-Dihydroxybutan-2-one 4-phosphate. D-Ribulose 5-phosphate <=> L-3,4-Dihydroxybutan-2-one 4-phosphate + Formate (R07281, EC 4.1.99.12). Catalysed by 3,4-dihydroxy 2-butanone 4-phosphate synthase: EXU30_09140; 3,4-dihydroxy 2-butanone 4-phosphate synthase / GTP cyclohydrolase II: ribB.
6. 5-Amino-6-(1-D-ribitylamino)uracil + L-3,4-Dihydroxybutan-2-one 4-phosphate => 6,7-Dimethyl-8-(D-ribityl)lumazine. 5-Amino-6-(1-D-ribitylamino)uracil + L-3,4-Dihydroxybutan-2-one 4-phosphate <=> 6,7-Dimethyl-8-(D-ribityl)lumazine + 2 H2O + Orthophosphate (R04457, EC 2.5.1.78). Catalysed by 6,7-dimethyl-8-ribityllumazine synthase: EXU30_05245.
7. 6,7-Dimethyl-8-(D-ribityl)lumazine => Riboflavin. 2 6,7-Dimethyl-8-(D-ribityl)lumazine <=> Riboflavin + 5-Amino-6-(1-D-ribitylamino)uracil (R00066, EC 2.5.1.9). Catalysed by riboflavin synthase: EXU30_05255, EXU30_19765.
8. Riboflavin => FMN. ATP + Riboflavin <=> ADP + FMN (R00549, EC 2.7.1.26). Catalysed by riboflavin kinase / FMN adenylyltransferase: EXU30_15645.
9. FMN => FAD. ATP + FMN <=> Diphosphate + FAD (R00161, EC 2.7.7.2). Catalysed by riboflavin kinase / FMN adenylyltransferase: EXU30_15645.

[Further reactions]
* FMN => Riboflavin. FMN + H2O <=> Riboflavin + Orthophosphate (R00548, EC 3.1.3.102). Catalysed by FMN hydrolase / 5-amino-6-(5-phospho-D-ribitylamino)uracil phosphatase: EXU30_13010.
* Riboflavin => Reduced riboflavin. Reduced riboflavin + NADP+ <=> Riboflavin + NADPH + H+ (R05707, EC 1.5.1.41). Catalysed by NAD(P)H-flavin reductase: EXU30_06960.
* FMN => Reduced FMN. Reduced FMN + NAD+ <=> FMN + NADH + H+ (R05705, EC 1.5.1.41). Catalysed by NAD(P)H-flavin reductase: EXU30_06960.
* Dimethylallyl phosphate + Reduced FMN => Prenylated FMNH2. Dimethylallyl phosphate + Reduced FMN <=> Prenylated FMNH2 + Orthophosphate (R11225, EC 2.5.1.129). Catalysed by flavin prenyltransferase: EXU30_13475.
* Riboflavin => Reduced riboflavin. Reduced riboflavin + NAD+ <=> Riboflavin + NADH + H+ (R09750, EC 1.5.1.41). Catalysed by NAD(P)H-flavin reductase: EXU30_06960.
* Dimethylallyl diphosphate => Dimethylallyl phosphate. Dimethylallyl diphosphate + H2O <=> Dimethylallyl phosphate + Orthophosphate (R12896, EC 3.6.1.-). Catalysed by ADP-ribose diphosphatase: EXU30_06660; phosphatase NudJ: EXU30_19150.

[Compounds on the reference map, across all species]
FAD; GTP; FMN; D-Ribulose 5-phosphate; Dimethylallyl diphosphate; Riboflavin; Ribitol; Reduced riboflavin; 5-Amino-6-(5'-phosphoribosylamino)uracil; 2,5-Diamino-6-(5-phospho-D-ribosylamino)pyrimidin-4(3H)-one; FADH2; Prenol; Lumichrome; Reduced FMN; Dimethylbenzimidazole; 6,7-Dimethyl-8-(D-ribityl)lumazine; 5-Amino-6-(5'-phospho-D-ribitylamino)uracil; 5-Amino-6-(1-D-ribitylamino)uracil; 7-Hydroxy-6-methyl-8-ribityllumazine; L-3,4-Dihydroxybutan-2-one 4-phosphate; 2-Amino-5-formylamino-6-(5-phospho-D-ribosylamino)pyrimidin-4(3H)-one; 2,5-Diamino-6-(5-phospho-D-ribitylamino)pyrimidin-4(3H)-one; Dimethylallyl phosphate; Prenylated FMNH2

Name of this pathway: Riboflavin metabolism - Shewanella maritima
KEGG pathway smai00740
Class: Metabolism > Metabolism of cofactors and vitamins

[Modules complete in this genome]
* Riboflavin biosynthesis, plants and bacteria, GTP => riboflavin/FMN/FAD (M00125)

[Related pathways]
* Pentose phosphate pathway; Pentose and glucuronate interconversions; Purine metabolism; Porphyrin metabolism; Terpenoid backbone biosynthesis
